Organism: Dolosicoccus paucivorans. Proteins placed by automatic annotation (unreviewed entries).

Member: phosphatidylglycerol--prolipoprotein diacylglyceryl transferase (EC 2.5.1.145). Genes: lgt (CJ205_04300, A0A2N6SMY6)
  L-cysteinyl-[prolipoprotein] + a 1,2-diacyl-sn-glycero-3-phospho-(1'-sn-glycerol) = an S-1,2-diacyl-sn-glyceryl-L-cysteinyl-[prolipoprotein] + sn-glycerol 1-phosphate + H(+) [RHEA:56712]

Pathway: lipoprotein biosynthesis (diacylglyceryl transfer) (protein modification) in Dolosicoccus paucivorans.
